Tetrahydrofolate biosynthesis in Bradyrhizobium sacchari

Class: Cofactor biosynthesis. Proteins placed by automatic annotation (unreviewed entries).

Sub-pathway: 2-amino-4-hydroxy-6-hydroxymethyl-7,8-dihydropteridine diphosphate from 7,8-dihydroneopterin triphosphate
Step 3 of 4: dihydroneopterin aldolase (EC 4.1.2.25). Genes: FBZ95_107403 (A0A560JJP9)
  7,8-dihydroneopterin = 6-hydroxymethyl-7,8-dihydropterin + glycolaldehyde [RHEA:10540]

Sub-pathway: 7,8-dihydrofolate from 2-amino-4-hydroxy-6-hydroxymethyl-7,8-dihydropteridine diphosphate and 4-aminobenzoate
Step 1 of 2: dihydropteroate synthase (EC 2.5.1.15). Genes: FBZ95_107402 (A0A560JST2)
  (7,8-dihydropterin-6-yl)methyl diphosphate + 4-aminobenzoate = 7,8-dihydropteroate + diphosphate [RHEA:19949]
Step 2 of 2: tetrahydrofolate synthase (EC 6.3.2.17); dihydrofolate synthase (EC 6.3.2.12). Genes: FBZ95_102795 (A0A560KE01)
  (6S)-5,6,7,8-tetrahydrofolyl-(gamma-L-Glu)(n) + L-glutamate + ATP = (6S)-5,6,7,8-tetrahydrofolyl-(gamma-L-Glu)(n+1) + ADP + phosphate + H(+) [RHEA:10580]
  7,8-dihydropteroate + L-glutamate + ATP = 7,8-dihydrofolate + ADP + phosphate + H(+) [RHEA:23584]
  (6R)-5,10-methylenetetrahydrofolyl-(gamma-L-Glu)(n) + L-glutamate + ATP = (6R)-5,10-methylenetetrahydrofolyl-(gamma-L-Glu)(n+1) + ADP + phosphate + H(+) [RHEA:51912]
  10-formyltetrahydrofolyl-(gamma-L-Glu)(n) + L-glutamate + ATP = 10-formyltetrahydrofolyl-(gamma-L-Glu)(n+1) + ADP + phosphate + H(+) [RHEA:51904]

Sub-pathway: 5,6,7,8-tetrahydrofolate from 7,8-dihydrofolate
Step 1 of 1: dihydrofolate reductase (EC 1.5.1.3). Genes: FBZ95_105609 (A0A560JT86)
  (6S)-5,6,7,8-tetrahydrofolate + NADP(+) = 7,8-dihydrofolate + NADPH + H(+) [RHEA:15009]

Not placed at a step:
Other members. Genes: FBZ95_107404 (A0A560JJS7)
